Phosphatidylglycerol biosynthesis in Pseudomonas thivervalensis

Class: Phospholipid metabolism. Proteins placed by automatic annotation (unreviewed entries).

Sub-pathway: phosphatidylglycerol from CDP-diacylglycerol
Step 2 of 2: phosphatidylglycerophosphatase (EC 3.1.3.27). Genes: CEQ51_25115 (A0A176NM71)
  a 1,2-diacyl-sn-glycero-3-phospho-(1'-sn-glycero-3'-phosphate) + H2O = a 1,2-diacyl-sn-glycero-3-phospho-(1'-sn-glycerol) + phosphate [RHEA:33751]
